Halopseudomonas pelagia Kongs-67
================================

Carbohydrate-active enzymes of this genome, by CAZy family (locus or protein name [GenBank protein]).
Taxonomy ID: 553151
Lineage: cellular organisms; Bacteria; Pseudomonadati; Pseudomonadota; Gammaproteobacteria; Pseudomonadales; Pseudomonadaceae; Halopseudomonas
Glycoside Hydrolases (GH) in 24 proteins; GlycosylTransferases (GT) in 35 proteins; Carbohydrate Esterases (CE) in 3 proteins; Carbohydrate-Binding Modules (CBM) in 9 proteins

GH3 (1): EAO82_14135 [QFY58842.1]
GH5 (1): EAO82_04190 [QFY55641.1]
GH13 (4): EAO82_07905 (TreY) [QFY56291.1]; EAO82_11075 (GtfA) [QFY56857.1]; EAO82_07865 (TreS) [QFY56283.1]; EAO82_07860 [QFY58742.1]
GH23 (4): EAO82_05760 (MltF) [QFY58710.1]; EAO82_07495 [QFY56222.1]; EAO82_14205 [QFY57418.1]; EAO82_14475 [QFY57465.1]
GH23+CBM50+CBM50+CBM50 (1): EAO82_14560 [QFY57481.1]
GH33 (1): EAO82_17180 [QFY57946.1]
GH73 (1): EAO82_08215 (FlgJ) [QFY56347.1]
GH77 (1): EAO82_07910 (MalQ) [QFY56292.1]
GH103 (2): EAO82_17185 [QFY57947.1]; EAO82_17215 (MltB) [QFY57953.1]
GH114 (1): EAO82_09995 [QFY56673.1]
GH186 (1): EAO82_06060 [QFY55962.1]
GHnc (2): EAO82_13920 (MltG) [QFY57368.1]; EAO82_17210 [QFY57952.1]
GT2 (10): EAO82_06070 (MdoH) [QFY55964.1]; EAO82_04210 [QFY55644.1]; EAO82_00305 [QFY54960.1]; EAO82_15720 [QFY57685.1]; EAO82_20315 [QFY58491.1]; EAO82_19480 (PgaC) [QFY58345.1]; EAO82_15735 [QFY57688.1]; EAO82_18505 [QFY58178.1]; EAO82_17635 [QFY58029.1]; EAO82_15850 [QFY57709.1]
GT4 (7): EAO82_15700 [QFY57682.1]; EAO82_18585 [QFY58194.1]; EAO82_17700 [QFY58040.1]; EAO82_08265 [QFY56357.1]; EAO82_15840 [QFY57707.1]; EAO82_15845 [QFY57708.1]; EAO82_17645 [QFY58907.1]
GT5 (1): EAO82_07920 (GlgA) [QFY56293.1]
GT9 (2): EAO82_17710 (WaaF) [QFY58042.1]; EAO82_17705 (WaaC) [QFY58041.1]
GT19 (1): EAO82_06575 [QFY56058.1]
GT20 (1): EAO82_15505 (GgpS) [QFY57648.1]
GT26 (2): EAO82_04205 [QFY58674.1]; EAO82_09700 [QFY56622.1]
GT28 (1): EAO82_18155 (MurG) [QFY58119.1]
GT30 (1): EAO82_17595 [QFY58021.1]
GT51 (3): EAO82_02840 [QFY58652.1]; EAO82_04930 (MrcB) [QFY58692.1]; EAO82_20175 [QFY58468.1]
GT73 (1): EAO82_17655 (fragment) [QFY58032.1]
GT119 (2): EAO82_18160 (FtsW) [QFY58120.1]; EAO82_17220 (RodA) [QFY57954.1]
GT121 (1): EAO82_17630 [QFY58028.1]
GT122 (1): EAO82_15855 [QFY57710.1]
GTnc (1): EAO82_09720 [QFY56626.1]
CE4 (1): EAO82_07340 (PuuE) [QFY56194.1]
CE4+GH153 (1): EAO82_19485 (PgaB) [QFY58346.1]
CE11 (1): EAO82_18125 [QFY58917.1]
CBM48+GH13 (3): EAO82_07870 (GlgB) [QFY56284.1]; EAO82_07915 (TreZ) [QFY58743.1]; EAO82_07895 (GlgX) [QFY56289.1]
CBM50 (5): EAO82_17890 [QFY58074.1]; EAO82_16490 [QFY57823.1]; EAO82_09475 [QFY56580.1]; EAO82_01940 [QFY55245.1]; EAO82_17465 [QFY57996.1]